A KEGG organism pathway
Organism: Lotus japonicus (Eukaryotes > Plants > Eudicots > Pea family)
Derived from the reference map by orthology, which does not show that the pathway is active here.

## Genes
- Lj3g3v1339080.1: - [K03868; EC 2.3.2.32]
- Lj0g3v0042719.1: - [K03868; EC 2.3.2.32]
- Lj0g3v0262469.1: - [K03868; EC 2.3.2.32]
- Lj6g3v1946230.1: - [K10609]
- Lj0g3v0282539.1: - [K10610]
- Lj2g3v2256250.1: - [K10140]
- Lj2g3v2256250.2: - [K10140]
- Lj2g3v2558970.1: - [K10838]
- Lj2g3v2558970.2: - [K10838]
- Lj3g3v0707070.1: - [K10839]
- Lj1g3v3328650.1: - [K10839]
- Lj2g3v1155470.1: - [K10839]
- Lj0g3v0151509.1: - [K10839]
- Lj5g3v2215070.1: - [K10839]
- Lj1g3v1720130.1: - [K10570]
- Lj1g3v1720130.2: - [K10570]
- Lj0g3v0014299.1: - [K10841]
- Lj5g3v1097080.1: - [K10841]
- Lj5g3v1117140.1: - [K10841]
- Lj1g3v5034860.1: - [K23720]
- Lj3g3v2443190.1: - [K23720]
- Lj2g3v1659630.1: - [K03006; EC 2.7.7.6]
- Lj2g3v1648020.1: - [K03006; EC 2.7.7.6]
- Lj6g3v2041910.1: - [K03010; EC 2.7.7.6]
- Lj3g3v0744700.1: - [K03012]
- Lj6g3v1707190.1: - [K03012]
- Lj0g3v0122329.1: - [K03012]
- Lj4g3v3113140.1: - [K03013]
- Lj4g3v3113140.2: - [K03013]
- Lj1g3v4159160.1: - [K03013]
- Lj0g3v0102149.1: - [K03013]
- Lj2g3v0812020.1: - [K03013]
- Lj2g3v0813200.1: - [K03013]
- Lj2g3v1549640.1: - [K03014]
- Lj2g3v2959620.1: - [K03014]
- Lj2g3v2959620.2: - [K03014]
- Lj2g3v1984950.1: - [K03015]
- Lj2g3v0039360.1: - [K03015]
- Lj0g3v0270299.1: - [K03016]
- Lj0g3v0270299.2: - [K03016]
- Lj0g3v0150319.1: - [K03016]
- Lj0g3v0150319.2: - [K03016]
- Lj0g3v0150319.3: - [K03016]
- Lj5g3v0975900.1: - [K03016]
- Lj5g3v0975900.2: - [K03016]
- Lj4g3v2267660.1: - [K03017]
- Lj0g3v0199369.1: - [K03007]
- Lj2g3v1758390.1: - [K03007]
- Lj2g3v1468350.1: - [K03007]
- Lj2g3v1414960.1: - [K03007]
- Lj2g3v0608570.1: - [K03009]
- Lj2g3v0608570.2: - [K03009]
- Lj0g3v0326669.2: - [K03009]
- Lj3g3v3690050.1: - [K03008]
- Lj2g3v0691460.1: - [K02202; EC 2.7.11.22, 2.7.11.23]
- Lj2g3v1022790.1: - [K10842]
- Lj2g3v1106410.1: - [K10842]
- Lj0g3v0326469.1: - [K06634]
- Lj0g3v0326469.2: - [K06634]
- Lj4g3v2973670.1: - [K10843; EC 5.6.2.4]
- Lj4g3v2978970.1: - [K10843; EC 5.6.2.4]
- Lj0g3v0150579.1: - [K10844; EC 5.6.2.3]
- Lj0g3v0150579.2: - [K10844; EC 5.6.2.3]
- Lj4g3v3113250.1: - [K10845]
- Lj5g3v1697110.2: - [K03141]
- Lj1g3v4107020.1: - [K03142]
- Lj1g3v0807620.1: - [K03143]
- Lj4g3v0451070.1: - [K03144]
- Lj4g3v0451070.2: - [K03144]
- Lj0g3v0043809.1: - [K10846]
- Lj6g3v1201400.1: - [K07466]
- Lj4g3v2179300.1: - [K07466]
- Lj4g3v1720810.1: - [K07466]
- Lj1g3v1966200.1: - [K10739]
- Lj4g3v2119290.1: - [K10739]
- Lj4g3v2119290.2: - [K10739]
- Lj5g3v0586520.1: - [K10739]
- Lj1g3v4717420.1: - [K10740]
- Lj5g3v2240810.1: - [K10740]
- Lj2g3v1988980.1: - [K10848; EC 3.1.-.-]
- Lj2g3v1988980.2: - [K10848; EC 3.1.-.-]
- Lj0g3v0154809.1: - [K10849]
- Lj1g3v1353710.1: - [K02327; EC 2.7.7.7]
- Lj1g3v1353700.1: - [K02327; EC 2.7.7.7]
- Lj1g3v1353710.2: - [K02327; EC 2.7.7.7]
- Lj1g3v4317680.1: - [K02328]
- Lj1g3v4317680.2: - [K02328]
- Lj4g3v0151620.1: - [K03504]
- Lj4g3v0310500.1: - [K03505]
- Lj3g3v2995970.1: - [K02324; EC 2.7.7.7]
- Lj3g3v2995970.2: - [K02324; EC 2.7.7.7]
- Lj2g3v0632440.1: - [K02325; EC 2.7.7.7]
- Lj3g3v2994480.1: - [K02326; EC 2.7.7.7]
- Lj0g3v0212309.1: - [K04802]
- Lj6g3v0635240.1: - [K04802]
- Lj3g3v2926310.3: - [K10754]
- Lj3g3v2926310.2: - [K10754]
- Lj1g3v0874130.1: - [K10755]
- Lj4g3v1376890.1: - [K10755]
- Lj1g3v0827060.1: - [K10756]
- Lj0g3v0102289.1: - [K10756]
- Lj3g3v3033290.1: - [K10747; EC 6.5.1.1, 6.5.1.6, 6.5.1.7]

The pathway described above: Nucleotide excision repair - Lotus japonicus
KEGG pathway lja03420
Class: Genetic Information Processing > Replication and repair

Nucleotide excision repair (NER) is a mechanism to recognize and repair bulky DNA damage caused by compounds, environmental carcinogens, and exposure to UV-light. In humans hereditary defects in the NER pathway are linked to at least three diseases: xeroderma pigmentosum (XP), Cockayne syndrome (CS), and trichothiodystrophy (TTD). The repair of damaged DNA involves at least 30 polypeptides within two different sub-pathways of NER known as transcription-coupled repair (TCR-NER) and global genome repair (GGR-NER). TCR refers to the expedited repair of lesions located in the actively transcribed strand of genes by RNA polymerase II (RNAP II). In GGR-NER the first step of damage recognition involves XPC-hHR23B complex together with XPE complex (in prokaryotes, uvrAB complex). The following steps of GGR-NER and TCR-NER are similar.
